Nitrogen metabolism - Anarhichas minor (spotted wolffish)
KEGG pathway amir00910
Organism: Anarhichas minor (spotted wolffish) (Eukaryotes > Animals > Fishes > other Teleostei)
Genes are placed on KEGG's reference pathway by orthology. The organism may not use every step.
Only part of this genome's gene assignments is listed here.
Class: Metabolism > Energy metabolism

[Reactions]
  Ammonia => L-Glutamine. ATP + L-Glutamate + Ammonia <=> ADP + Orthophosphate + L-Glutamine (R00253, EC 6.3.1.2). Catalysed by glutamine synthetase: glulb (142935103), glula (142956253).
  CO2 => HCO3-. HCO3- + H+ <=> CO2 + H2O (R10092, EC 4.2.1.1). Catalysed by carbonic anhydrase: ca7 (142933673).
